RNA polymerase in Fluviibacter phosphoraccumulans ICHIAU1

Genome GCF_009938305.1 (Betaproteobacteria); 7 of 16 orthologous groups present.

- RpoA, DNA-directed RNA polymerase, alpha subunit/40 kD subunit (COG0202): ICHIAU1_RS01925 (WP_162048959.1, 325 aa)
- RpoB, DNA-directed RNA polymerase, beta subunit/140 kD subunit (COG0085): ICHIAU1_RS02085 (WP_162048928.1, 1435 aa)
- RpoC, DNA-directed RNA polymerase, beta' subunit/160 kD subunit (COG0086): ICHIAU1_RS02080 (WP_162048929.1, 1412 aa)
- RpoD, DNA-directed RNA polymerase, sigma subunit (sigma70/sigma32) (COG0568): ICHIAU1_RS04060 (WP_202930766.1, 276 aa), ICHIAU1_RS06185 (WP_162050333.1, 350 aa)
- RpoE, DNA-directed RNA polymerase specialized sigma subunit, sigma24 family (COG1595): ICHIAU1_RS00600 (WP_162049194.1, 187 aa), ICHIAU1_RS04865 (WP_162050554.1, 196 aa), ICHIAU1_RS05385 (WP_162050466.1, 197 aa), ICHIAU1_RS08755 (WP_162049852.1, 191 aa)
- RpoN, DNA-directed RNA polymerase specialized sigma subunit, sigma54 homolog (COG1508): ICHIAU1_RS02885 (WP_162048791.1, 499 aa)
- RpoZ, DNA-directed RNA polymerase, subunit K/omega (COG1758): ICHIAU1_RS02395 (WP_162048878.1, 68 aa)
Not found in this genome: RpoE (COG3343), RpoEps (COG5503), RpoF (COG1460), FliA (COG1191), RPB5 (COG2012), RPB7 (COG1095), RPB9 (COG1594), RPB11 (COG1761), RPC10 (COG1996)
